LOC103832233 targets
Brassica rapa, PlantRegMap

Product: ethylene-responsive transcription factor RAP2-4
Method: promoter motif matches that lie in conserved elements or pass the FunTFBS conservation filter

Targets with a functional binding site (FunTFBS) (72):
LOC103855039, LOC103865283, LOC103851301, LOC103873993, LOC103864924, LOC103857402, LOC103828653, LOC103873994, LOC103838288, LOC103843708, LOC103873891, LOC103834454, LOC103831078, LOC103864859, LOC103854426, LOC103835365, LOC103856790, LOC103831509, LOC103847033, LOC103839513, LOC103867900, LOC103863615, LOC103830560, LOC103834775, LOC103856107,
TRNAD-GUC, LOC103866792, LOC103872435, LOC103851234, LOC103860925, LOC103834039, LOC103845753, LOC103862865, LOC103866584, LOC103856990, LOC103842775, LOC103856447, LOC103862431, LOC103862240, LOC103832595, LOC103852907, LOC103867861, LOC103846936, LOC103865282, LOC103857054, LOC103869569, LOC103857686, LOC103832651, LOC103858070, LOC103840574,
LOC103874144, LOC103872554, LOC103860519, LOC103848933, LOC103859949, LOC103850246, LOC103861564, LOC103850236, LOC103856961, LOC103832737, LOC103859608, LOC103849727, LOC103838261, LOC103859528, LOC103827938, LOC103864688, LOC103844603, LOC103860353, LOC103864235, LOC103853497, LOC103839794, LOC103839510

Targets with a motif in a conserved element (432):
LOC103870104 LOC103871110 LOC103857899 LOC103861118 LOC103849243 LOC103830773 LOC103848105 LOC103835739 LOC103856559 LOC103833385 LOC103861542 LOC103846786 LOC103859962 LOC103857494 LOC103857919 LOC103840718 LOC103835172 LOC103835944 LOC103857198 LOC103845111 LOC103845262 LOC103868649 LOC103866455 LOC103851210 LOC103849086
LOC103831605 LOC103855770 LOC103830003 LOC103862112 LOC103845857 LOC103864429 LOC103836348 LOC103841012 LOC103870528 LOC103834258 LOC103858820 LOC103856125 LOC103842920 LOC103873036 LOC103849768 LOC103873112 LOC103861508 LOC103866286 LOC103871075 LOC103830728 LOC103854935 TRNAA-UGC LOC103866098 LOC103828321 LOC103871753
LOC103829116 LOC103858500 LOC103851352 LOC103862543 LOC103870810 LOC103828434 LOC103853829 LOC103846875 LOC103861568 LOC103843434 LOC103859287 LOC103835476 LOC103871069 LOC103835832 LOC103866668 LOC103862780 LOC103845265 LOC103862576 LOC103870791 LOC103856401 LOC103846476 LOC103831880 LOC103830937 LOC103841524 LOC103869914
LOC103833420 LOC103836669 TRNAM-CAU LOC103836394 LOC103847087 LOC103840487 LOC103858345 LOC103830800 LOC103835475 LOC103843788 LOC103871464 LOC103836660 LOC103859101 LOC103857534 LOC103858145 LOC103867074 LOC103843816 LOC103832353 LOC103854315 LOC103851711 LOC103836638 LOC103827626 LOC103835836 LOC103846403 LOC103872077
LOC103846490 LOC103850003 LOC103857213 LOC103848916 LOC103855618 LOC103862748 LOC103864687 LOC103853831 LOC103840684 LOC103844232 LOC103860395 LOC103833240 LOC103844064 LOC103840813 LOC103837669 LOC103828155 LOC103846999 LOC103874801 LOC103855999 LOC103849483 LOC103842822 LOC103843576 LOC103851208 LOC103827656 LOC103856784
LOC103839508 LOC103854936 LOC103872567 LOC103850755 LOC103841790 LOC103829602 LOC103849253 LOC103870624 LOC103866672 LOC103859288 LOC103870546 LOC103837391 LOC103842306 LOC103829381 LOC103874907 LOC103832167 LOC103872735 LOC103833159 LOC103865885 LOC103852159 LOC103846400 LOC103839067 TRNAG-GCC LOC103850318 LOC103863803
LOC103872973 LOC103834377 LOC103838449 LOC103833981 LOC103858249 TRNAT-AGU LOC103853700 LOC103874985 LOC103844949 LOC103867115 LOC103855771 LOC103849461 LOC103835171 LOC103827762 LOC103846533 LOC103865519 LOC103854929 LOC103853088 LOC103834507 LOC103869905 LOC103858831 LOC103841926 LOC103835209 LOC103861051 LOC103832527
LOC103851754 LOC103867674 LOC103857890 LOC103856771 LOC103873111 LOC103855916 LOC103834585 LOC103875379 LOC103870376 LOC103864187 LOC103827533 LOC103830654 LOC103832461 LOC103875159 LOC103846359 LOC103850445 LOC103829377 LOC103873515 LOC103864364 LOC103845490 LOC103847982 LOC103850415 LOC103854302 LOC103872002 LOC103840371
LOC103844673 LOC103842324 LOC103851057 LOC103867407 LOC103829151 LOC103845023 LOC103850460 TRNAG-CCC LOC103856320 LOC103857642 LOC103874575 LOC103834543 LOC103828201 LOC103838686 LOC103850074 LOC103832380 LOC103843500 LOC103860617 LOC103861811 LOC103859054 LOC103846582 LOC103857558 LOC103865264 LOC103852978 LOC103867517
LOC103851678 LOC103872315 LOC103842730 LOC103850290 LOC103847670 LOC103858346 LOC103830284 LOC103863272 LOC103862781 LOC103870811 LOC103849312 LOC103846757 LOC103844478 LOC103874893 LOC103870842 TRNAR-CCU LOC103865109 LOC103870442 LOC103866806 LOC103859627 LOC103842199 LOC103867450 LOC103832015 LOC103836481 LOC103870995
LOC103844289 LOC103865019 LOC103871046 LOC103875194 LOC103851691 LOC103836629 LOC103828929 LOC103870882 LOC103858891 LOC103867356 LOC103864288 LOC103873224 LOC103841163 LOC103832301 LOC103872226 LOC103850687 LOC103842930 LOC103866209 LOC103845296 LOC103839068 LOC103837332 LOC103843515 LOC103866997 LOC103866296 LOC103845885
LOC103856800 LOC103863997 LOC103841259 LOC103852743 LOC103860410 LOC103873726 LOC103874680 LOC103865722 LOC103850804 LOC103852931 LOC103855136 LOC103837061 LOC103839991 LOC103862642 TRNAP-UGG LOC103857062 LOC103833182 LOC103850045 LOC103840945 LOC103850741 LOC103853276 LOC103840895 LOC103870294 LOC103846676 LOC103871047
LOC103872778 LOC103866828 LOC103853413 LOC103850359 LOC103865891 LOC103855502 LOC103851571 LOC103862726 LOC103870808 LOC103858114 LOC103862749 LOC103855637 LOC103860798 LOC103849740 LOC103845199 LOC103872035 LOC103838351 LOC103870530 LOC103834253 LOC103847272 LOC103837879 LOC103857921 LOC103852182 LOC103874111 LOC103870725
LOC103866969 LOC103846688 LOC103873038 LOC103835935 LOC103828006 LOC103858064 LOC103834589 LOC103844052 MIR5725 LOC103841120 LOC103870544 LOC103844864 LOC103838202 LOC103842092 LOC103870843 LOC103830385 LOC103867673 LOC103874908 LOC103845117 LOC103873282 LOC103830875 LOC103847824 LOC103871628 LOC103843995 LOC103836277
LOC103869584 LOC103844386 LOC103867334 LOC103851803 LOC103834192 LOC103872306 LOC103843559 LOC103842269 LOC103862943 LOC103844290 LOC103867359 LOC103843497 LOC103843537 LOC103872500 LOC103832503 LOC103843818 LOC103836810 LOC103862770 LOC103845836 LOC103865268 LOC103861136 LOC103838051 LOC103873083 LOC103868268 LOC103832350
LOC103837049 LOC103828476 LOC103865833 LOC103837670 LOC103841986 LOC103828592 LOC103861891 LOC103846395 LOC103867345 LOC103828970 LOC103832088 LOC103865235 LOC103845260 LOC103840372 LOC103873568 LOC103845047 LOC103858673 LOC103850572 LOC103855135 LOC103855617 LOC103873881 LOC103840526 LOC103831911 LOC103871620 LOC103830171
LOC103859542 LOC103837428 LOC103870465 LOC103852551 LOC103842818 LOC103846626 LOC103858681 LOC103849989 LOC103845414 LOC103865564 LOC103865723 LOC103850575 LOC103872336 LOC103871109 TRNAV-AAC LOC103843589 LOC103861950 LOC103841960 LOC103846639 TRNAL-CAG LOC103831909 LOC103857182 LOC103850620 LOC103832860 LOC103832016
LOC103830876 LOC103873281 LOC103837378 LOC103870581 LOC103858112 LOC103844785 LOC103846389
